Organism: Campylobacter mucosalis CCUG 21559. Proteins placed by automatic annotation (unreviewed entries).

Sub-pathway: (S)-dihydroorotate from bicarbonate
Step 1 of 3: carbamoyl-phosphate synthase (glutamine-hydrolyzing) (EC 6.3.5.5); glutaminase (EC 3.5.1.2). Genes: carA (CMUC_0752, A0A6G5QG18)
  hydrogencarbonate + L-glutamine + 2 ATP + H2O = carbamoyl phosphate + L-glutamate + 2 ADP + phosphate + 2 H(+) [RHEA:18633]
  L-glutamine + H2O = L-glutamate + NH4(+) [RHEA:15889]
Step 1 of 3: carbamoyl-phosphate synthase (glutamine-hydrolyzing) (EC 6.3.5.5); carbamoyl-phosphate synthase (ammonia) (EC 6.3.4.16). Genes: carB (CMUC_0336, A0A6G5QEX6)
  hydrogencarbonate + L-glutamine + 2 ATP + H2O = carbamoyl phosphate + L-glutamate + 2 ADP + phosphate + 2 H(+) [RHEA:18633]
  hydrogencarbonate + NH4(+) + 2 ATP = carbamoyl phosphate + 2 ADP + phosphate + 2 H(+) [RHEA:18029]
Step 2 of 3: aspartate carbamoyltransferase (EC 2.1.3.2). Genes: pyrB (CMUC_1641, A0A6G5QIA9)
  carbamoyl phosphate + L-aspartate = N-carbamoyl-L-aspartate + phosphate + H(+) [RHEA:20013]
Step 3 of 3: dihydroorotase (EC 3.5.2.3). Genes: pyrC2 (CMUC_1640, A0A6G5QI96)
  (S)-dihydroorotate + H2O = N-carbamoyl-L-aspartate + H(+) [RHEA:24296]

Sub-pathway: orotate from (S)-dihydroorotate (quinone route)
Step 1 of 1: dihydroorotate dehydrogenase (quinone) (EC 1.3.5.2). Genes: pyrD (CMUC_1340, A0A6G5QHK6)
  (S)-dihydroorotate + a quinone = orotate + a quinol [RHEA:30187]

Sub-pathway: UMP from orotate
Step 1 of 2: orotate phosphoribosyltransferase (EC 2.4.2.10). Genes: pyrE (CMUC_1892, A0A6G5QJ44)
  orotidine 5'-phosphate + diphosphate = orotate + 5-phospho-alpha-D-ribose 1-diphosphate [RHEA:10380]
Step 2 of 2: orotidine-5'-phosphate decarboxylase (EC 4.1.1.23). Genes: pyrF (CMUC_1795, A0A6G5QIU2)
  orotidine 5'-phosphate + H(+) = UMP + CO2 [RHEA:11596]

Pathway: UMP biosynthesis via de novo pathway (pyrimidine metabolism) in Campylobacter mucosalis CCUG 21559.
